Histidine biosynthesis in methanogenic archaeon ISO4-H5

Genome GCA_001560915.1 (Thermoplasmatota); 11 of 11 orthologous groups present.

- PrsA, Phosphoribosylpyrophosphate synthetase (COG0462; EC 2.7.6.1): AR505_1685 (AMH95400.1, 290 aa)
  D-ribose 5-phosphate + ATP = 5-phospho-alpha-D-ribose 1-diphosphate + AMP + H(+)
- HisG, ATP phosphoribosyltransferase (COG0040; EC 2.4.2.17): AR505_0494 (AMH94215.1, 312 aa)
  1-(5-phospho-beta-D-ribosyl)-ATP + diphosphate = 5-phospho-alpha-D-ribose 1-diphosphate + ATP
- HisI2, Phosphoribosyl-ATP pyrophosphohydrolase (COG0140; EC 3.6.1.31): AR505_0486 (AMH94207.1, 207 aa)
  1-(5-phospho-beta-D-ribosyl)-ATP + H2O = 1-(5-phospho-beta-D-ribosyl)-5'-AMP + diphosphate + H(+)
- HisI1, Phosphoribosyl-AMP cyclohydrolase (COG0139; EC 3.5.4.19): AR505_0486 (AMH94207.1, 207 aa)
  1-(5-phospho-beta-D-ribosyl)-5'-AMP + H2O = 1-(5-phospho-beta-D-ribosyl)-5-[(5-phospho-beta-D-ribosylamino)methylideneamino]imidazole-4-carboxamide
- HisA, Phosphoribosylformimino-5-aminoimidazole carboxamide ribonucleotide (ProFAR) isomerase (COG0106; EC 5.3.1.16): AR505_0497 (AMH94218.1, 238 aa)
  1-(5-phospho-beta-D-ribosyl)-5-[(5-phospho-beta-D-ribosylamino)methylideneamino]imidazole-4-carboxamide = 5-[(5-phospho-1-deoxy-D-ribulos-1-ylimino)methylamino]-1-(5-phospho-beta-D-ribosyl)imidazole-4-carboxamide
- HisF, Imidazole glycerol-phosphate, synthase subunit (COG0107; EC 4.3.2.10): AR505_0487 (AMH94208.1, 251 aa)
  5-[(5-phospho-1-deoxy-D-ribulos-1-ylimino)methylamino]-1-(5-phospho-beta-D-ribosyl)imidazole-4-carboxamide + L-glutamine = D-erythro-1-(imidazol-4-yl)glycerol 3-phosphate + 5-amino-1-(5-phospho-beta-D-ribosyl)imidazole-4-carboxamide + L-glutamate + H(+)
- HisH, Imidazole glycerol-phosphate synthase, glutamine amidotransferase subunit (COG0118; EC 4.3.2.10): AR505_0496 (AMH94217.1, 199 aa)
  5-[(5-phospho-1-deoxy-D-ribulos-1-ylimino)methylamino]-1-(5-phospho-beta-D-ribosyl)imidazole-4-carboxamide + L-glutamine = D-erythro-1-(imidazol-4-yl)glycerol 3-phosphate + 5-amino-1-(5-phospho-beta-D-ribosyl)imidazole-4-carboxamide + L-glutamate + H(+)
- HisB2, Imidazole glycerol-phosphate dehydratase (COG0131; EC 4.2.1.19): AR505_0488 (AMH94209.1, 182 aa)
  D-erythro-1-(imidazol-4-yl)glycerol 3-phosphate = 3-(imidazol-4-yl)-2-oxopropyl phosphate + H2O
- HisB1/GmhB, Histidinol phosphatase, HAD superfamily (COG0241; EC 3.1.3.15): AR505_1770 (AMH95485.1, 164 aa)
  L-histidinol phosphate + H2O = L-histidinol + phosphate
- HIS2, Histidinol phosphatase, PHP family (COG1387; EC 3.1.3.15): AR505_0485 (AMH94206.1, 217 aa)
  L-histidinol phosphate + H2O = L-histidinol + phosphate
- HisD, Histidinol dehydrogenase (COG0141; EC 1.1.1.23): AR505_1073 (AMH94791.1, 441 aa)
  L-histidinol + 2 NAD(+) + H2O = L-histidine + 2 NADH + 3 H(+)
